Carbohydrate-active enzymes of one genome, by CAZy family (locus or protein name [GenBank protein]).
Glycoside Hydrolases (GH) in 14 proteins; GlycosylTransferases (GT) in 39 proteins; Polysaccharide Lyases (PL) in 1 proteins; Carbohydrate Esterases (CE) in 1 proteins; Carbohydrate-Binding Modules (CBM) in 3 proteins

GH1
  APU90_04085 [ALS58259.1]
GH13
  APU90_10560 [ALS58152.1]
  APU90_02500 [ALS58233.1]
  APU90_07235 [ALS58318.1]
  APU90_00715 [ALS58186.1]
GH15
  APU90_02375 [ALS56761.1]
GH28
  APU90_06825 [ALS57515.1]
GH38
  APU90_08590 [ALS57821.1]
GH39
  APU90_04525 [ALS57119.1]
GH65
  APU90_06255 [ALS57422.1]
GHnc
  APU90_07220 [ALS57583.1]
GT1
  APU90_06425 [ALS57448.1]
GT2
  APU90_09140 (fragment) [ALS57908.1]
  APU90_08240 [ALS57756.1]
  APU90_07105 [ALS57567.1]
  APU90_05795 [ALS57339.1]
  APU90_01115 [ALS58198.1]
  APU90_08230 [ALS57754.1]
GT4
  APU90_08280 [ALS57764.1]
  APU90_08295 [ALS57767.1]
  APU90_07470 [ALS57624.1]
  APU90_09710 [ALS58004.1]
  APU90_08275 [ALS57763.1]
  APU90_01150 [ALS56565.1]
  APU90_06445 [ALS57452.1]
  APU90_08255 [ALS57759.1]
  APU90_10490 [ALS58141.1]
  APU90_10515 [ALS58145.1]
  APU90_09605 (fragment) [ALS57984.1]
  APU90_09125 [ALS57905.1]
  APU90_02950 (fragment) [ALS56853.1]
  APU90_09145 [ALS57909.1]
  APU90_06420 [ALS57447.1]
  APU90_09105 [ALS57901.1]
  APU90_06955 (fragment) [ALS57538.1]
  APU90_08210 [ALS58338.1]
  APU90_02210 [ALS56734.1]
  APU90_09130 [ALS57906.1]
GT9
  APU90_02200 [ALS56733.1]
  APU90_02240 [ALS56739.1]
  APU90_02190 [ALS56732.1]
GT28
  APU90_01470 [ALS56615.1]
GT51
  APU90_07505 [ALS57631.1]
  APU90_09525 [ALS57970.1]
  APU90_06975 (fragment) [ALS57542.1]
GT119
  APU90_01475 [ALS58204.1]
  APU90_05655 [ALS57315.1]
GTnc
  APU90_07405 [ALS57611.1]
  APU90_02260 [ALS56743.1]
  APU90_08325 [ALS57772.1]
PL1
  APU90_07025 (fragment) [ALS57552.1]
CE14
  APU90_08965 [ALS57878.1]
CBM48+GH13
  APU90_10555 [ALS58151.1]
  APU90_00720 [ALS56495.1]
  APU90_10565 [ALS58153.1]

The entry described above is Rathayibacter toxicus WAC3373.